A KEGG organism pathway
Organism: Pseudomonas siliginis (Prokaryotes > Bacteria > other Gammaproteobacteria > Pseudomonas)
Projected from a reference pathway through KEGG orthologs, so not all of it need apply to this organism.
Only part of this genome's gene assignments is listed here.

Reactions:
D-Xylulose <=> D-Xylulose 5-phosphate. ATP + D-Xylulose <=> ADP + D-Xylulose 5-phosphate (R01639, EC 2.7.1.17). Catalysed by xylulokinase: xylB (NF676_14700).
D-Glucose 1-phosphate => UDP-glucose. UTP + D-Glucose 1-phosphate <=> Diphosphate + UDP-glucose (R00289, EC 2.7.7.9). Catalysed by UTP--glucose-1-phosphate uridylyltransferase: galU (NF676_14940), galU (NF676_18250).
2,5-Dioxopentanoate => 2-Oxoglutarate. 2,5-Dioxopentanoate + NAD+ + H2O <=> 2-Oxoglutarate + NADH + H+ (R11768, EC 1.2.1.-). Catalysed by alpha-ketoglutaric semialdehyde dehydrogenase: NF676_04730.
D-Xylose <=> D-Xylulose (R01432, EC 5.3.1.5). Catalysed by xylose isomerase: xylA (NF676_11525).
D-Ribulose 5-phosphate <=> D-Xylulose 5-phosphate (R01529, EC 5.1.3.1). Catalysed by ribulose-phosphate 3-epimerase: rpe (NF676_24535).

This pathway is Pentose and glucuronate interconversions - Pseudomonas siliginis.
KEGG pathway psii00040
Class: Metabolism > Carbohydrate metabolism
